Klebsiella pneumoniae 675920

Carbohydrate-active enzymes of this genome, by CAZy family (locus or protein name [GenBank protein]).
Taxonomy ID: 573
Lineage: cellular organisms; Bacteria; Pseudomonadati; Pseudomonadota; Gammaproteobacteria; Enterobacterales; Enterobacteriaceae; Klebsiella; complex; Klebsiella pneumoniae
Glycoside Hydrolases (GH) in 74 proteins; GlycosylTransferases (GT) in 43 proteins; Polysaccharide Lyases (PL) in 1 proteins; Carbohydrate Esterases (CE) in 5 proteins; Carbohydrate-Binding Modules (CBM) in 13 proteins

GH1 (8): D9T22_25160 [AYP09355.1]; D9T22_25575 [AYP09433.1]; D9T22_26450 [AYP09601.1]; D9T22_26540 [AYP09618.1]; D9T22_05440 [AYP05746.1]; D9T22_12220 [AYP06991.1]; D9T22_00630 [AYP04882.1]; D9T22_01930 [AYP05119.1]
GH2 (1): D9T22_07395 [AYP06107.1]
GH3 (2): D9T22_01970 (BglX) [AYP05126.1]; D9T22_10425 [AYP06666.1]
GH4 (7): D9T22_17865 [AYP10004.1]; D9T22_08850 [AYP06375.1]; D9T22_09465 [AYP06485.1]; D9T22_18585 [AYP08144.1]; D9T22_21140 [AYP08605.1]; D9T22_20765 [AYP08535.1]; D9T22_06960 [AYP06027.1]
GH5+CBM35 (1): D9T22_26445 [AYP09600.1]
GH8 (2): D9T22_21835 [AYP08730.1]; D9T22_21875 [AYP08737.1]
GH13 (4): D9T22_06105 [AYP05871.1]; D9T22_03010 [AYP05308.1]; D9T22_21560 [AYP08681.1]; D9T22_17855 (TreC) [AYP08010.1]
GH18 (1): D9T22_09685 [AYP06526.1]
GH19 (1): D9T22_00565 [AYP04869.1]
GH23 (6): D9T22_16820 [AYP09994.1]; D9T22_24815 [AYP09290.1]; D9T22_08545 [AYP06317.1]; D9T22_18905 [AYP08204.1]; D9T22_00035 (MltF) [AYP04771.1]; D9T22_03640 [AYP05423.1]
GH23+CBM50+CBM50 (1): D9T22_15595 [AYP07602.1]
GH24 (6): D9T22_27550 [AYP09797.1]; D9T22_27015 [AYP09701.1]; D9T22_08640 [AYP06335.1]; D9T22_10955 [AYP06760.1]; D9T22_10125 [AYP06611.1]; D9T22_11925 [AYP06936.1]
GH31 (2): D9T22_21130 [AYP08603.1]; D9T22_12190 [AYP06986.1]
GH32 (2): D9T22_25515 [AYP10059.1]; D9T22_14020 [AYP07316.1]
GH33 (1): D9T22_07280 [AYP06086.1]
GH36 (1): D9T22_20175 [AYP08429.1]
GH37 (2): D9T22_03650 [AYP05425.1]; D9T22_21940 (TreF) [AYP08750.1]
GH42 (1): D9T22_14475 [AYP07396.1]
GH43 (1): D9T22_16160 [AYP07704.1]
GH43+CBM91 (2): D9T22_17515 [AYP07951.1]; D9T22_24380 [AYP09211.1]
GH53 (1): D9T22_14480 [AYP07397.1]
GH77 (1): D9T22_22380 [AYP08836.1]
GH78 (2): D9T22_05830 [AYP05819.1]; D9T22_06175 [AYP05885.1]
GH102 (1): D9T22_25940 [AYP09503.1]
GH103 (1): D9T22_26625 [AYP09635.1]
GH105 (1): D9T22_03180 [AYP05338.1]
GH108 (1): D9T22_09010 [AYP06400.1]
GH186 (2): D9T22_10645 [AYP06707.1]; D9T22_05530 [AYP05764.1]
GHnc (7): Lytic transglycosylase (plasmid) [ASO64392.1]; Lytic transglycosylase (plasmid) (YgfA) [ASO64185.1]; Lytic transglycosylase (plasmid) (YgfA) [ASO64289.1]; D9T22_24560 [AYP09243.1]; D9T22_02755 [AYP05264.1]; D9T22_21570 [AYP08682.1]; D9T22_10470 (YceG) [AYP09930.1]
GT2 (11): D9T22_21430 [AYP08655.1]; D9T22_21365 [AYP08644.1]; D9T22_21355 [AYP08642.1]; D9T22_10640 (MdoH) [AYP06706.1]; D9T22_02405 [AYP05203.1]; D9T22_22060 [AYP08772.1]; D9T22_21865 [AYP08736.1]; D9T22_18530 (PgaC) [AYP08134.1]; D9T22_02285 [AYP05183.1]; D9T22_02395 [AYP05201.1]; D9T22_21815 [AYP08726.1]
GT4 (5): D9T22_02300 [AYP05186.1]; D9T22_02295 [AYP05185.1]; D9T22_21370 [AYP08645.1]; D9T22_02400 [AYP05202.1]; D9T22_21375 [AYP08646.1]
GT5 (1): D9T22_22325 [AYP08825.1]
GT9 (5): D9T22_21390 (fragment) [AYP10031.1]; D9T22_21380 (RfaQ) [AYP08647.1]; D9T22_09795 [AYP06547.1]; D9T22_21405 (RfaC) [AYP08650.1]; D9T22_21410 (RfaF) [AYP08651.1]
GT19 (1): D9T22_15735 [AYP07624.1]
GT20 (1): D9T22_03165 [AYP05335.1]
GT26 (1): D9T22_19695 [AYP08341.1]
GT28 (1): D9T22_16260 [AYP07724.1]
GT30 (1): D9T22_21360 [AYP08643.1]
GT35 (2): D9T22_22330 [AYP08826.1]; D9T22_22375 [AYP08835.1]
GT51 (4): D9T22_23345 [AYP09015.1]; D9T22_15895 [AYP07653.1]; D9T22_00205 [AYP04804.1]; D9T22_22475 [AYP08853.1]
GT56 (1): D9T22_19705 [AYP08343.1]
GT73 (1): D9T22_21400 [AYP08649.1]
GT83 (1): D9T22_22075 [AYP08775.1]
GT111+GT8 (1): D9T22_02385 [AYP05199.1]
GT119 (2): D9T22_16265 (FtsW) [AYP07725.1]; D9T22_13165 (RodA) [AYP07153.1]
GT120 (1): D9T22_19700 [AYP08342.1]
GT121 (1): D9T22_21395 [AYP10032.1]
GTnc (1): D9T22_02290 (fragment) [AYP05184.1]
PL22 (1): D9T22_25490 [AYP09417.1]
CE4 (1): D9T22_06390 (PuuE) [AYP05926.1]
CE4+GH153 (1): D9T22_18525 (PgaB) [AYP10008.1]
CE8 (1): D9T22_12555 [AYP07055.1]
CE9 (1): D9T22_12995 [AYP07129.1]
CE11 (1): D9T22_16230 [AYP07718.1]
CBM34+GH13 (1): D9T22_14925 [AYP07483.1]
CBM41+CBM48+GH13 (1): D9T22_15910 (PulA) [AYP07655.1]
CBM48+GH13 (2): D9T22_22315 (GlgX) [AYP08823.1]; D9T22_22310 [AYP08822.1]
CBM50 (4): D9T22_26260 (NlpD) [AYP09564.1]; D9T22_25235 [AYP09370.1]; D9T22_03270 (MepM) [AYP05356.1]; D9T22_06735 (LysM) [AYP05989.1]